Organism: Avicennia marina
Source: MapMan bin assignment (PLAZA 5.0)

Genes assigned to this bin (4):
MSTRG.12520, MSTRG.21466, MSTRG.18348, MSTRG.17522

MapMan bin: Protein biosynthesis > ribosome biogenesis > large ribosomal subunit (LSU) > LSU proteome > component RPL23
Identifier: 17.1.2.1.23
Parent bin: Protein biosynthesis > ribosome biogenesis > large ribosomal subunit (LSU) > LSU proteome
